Pathway: Pantothenate and CoA biosynthesis - Leptidea sinapis (Wood White)
KEGG pathway lsin00770
Organism: Leptidea sinapis (Wood White) (Eukaryotes > Animals > Insects > Lepidoptera)
The steps and any description are KEGG's general ones. This genome's genes are matched to them by orthology.
Class: Metabolism > Metabolism of cofactors and vitamins

Coenzyme A biosynthesis, pantothenate => CoA (module M00120, complete in this genome):
Step 1: Pantothenate => D-4'-Phosphopantothenate. ATP + Pantothenate <=> ADP + D-4'-Phosphopantothenate (R03018, EC 2.7.1.33). Catalysed by type II pantothenate kinase: 126971260, fbl (126973392).
Step 2: D-4'-Phosphopantothenate => (R)-4'-Phosphopantothenoyl-L-cysteine. ATP + D-4'-Phosphopantothenate + L-Cysteine <=> AMP + Diphosphate + (R)-4'-Phosphopantothenoyl-L-cysteine (R04230, EC 6.3.2.51). Catalysed by phosphopantothenate---cysteine ligase (ATP): Ppcs (126974563).
Step 3: (R)-4'-Phosphopantothenoyl-L-cysteine => Pantetheine 4'-phosphate. (R)-4'-Phosphopantothenoyl-L-cysteine <=> Pantetheine 4'-phosphate + CO2 (R03269, EC 4.1.1.36). Catalysed by phosphopantothenoylcysteine decarboxylase: Ppcdc (126979280).
Step 4: Pantetheine 4'-phosphate <=> Dephospho-CoA. ATP + Pantetheine 4'-phosphate <=> Diphosphate + Dephospho-CoA (R03035, EC 2.7.7.3). Catalysed by phosphopantetheine adenylyltransferase / dephospho-CoA kinase: Ppat-Dpck (126979414).
Step 5: Dephospho-CoA => CoA. ATP + Dephospho-CoA <=> ADP + CoA (R00130, EC 2.7.1.24). Catalysed by phosphopantetheine adenylyltransferase / dephospho-CoA kinase: Ppat-Dpck.

Pyrimidine degradation, uracil => beta-alanine, thymine => 3-aminoisobutanoate (module M00046, complete in this genome):
Step 1: Uracil <=> 5,6-Dihydrouracil. 5,6-Dihydrouracil + NADP+ <=> Uracil + NADPH + H+ (R00978, EC 1.3.1.2). Catalysed by dihydropyrimidine dehydrogenase (NADP+): su(r) (126978606).
Step 2: 5,6-Dihydrouracil => 3-Ureidopropionate. 5,6-Dihydrouracil + H2O <=> 3-Ureidopropionate (R02269, EC 3.5.2.2). Catalysed by dihydropyrimidinase: CRMP (126970086).
Step 3: 3-Ureidopropionate => beta-Alanine. 3-Ureidopropionate + H2O <=> beta-Alanine + CO2 + Ammonia (R00905, EC 3.5.1.6). Catalysed by beta-ureidopropionase: 126967442, 126968814, 126968819.
Step 4: New starting compound: Thymine => (R)-5,6-Dihydrothymine. (R)-5,6-Dihydrothymine + NADP+ <=> Thymine + NADPH + H+ (R01415, EC 1.3.1.2). Catalysed by dihydropyrimidine dehydrogenase (NADP+): su(r).
Step 5: (R)-5,6-Dihydrothymine => (R)-3-Ureidoisobutyrate. (R)-5,6-Dihydrothymine + H2O <=> (R)-3-Ureidoisobutyrate (R03055, EC 3.5.2.2). Catalysed by dihydropyrimidinase: CRMP.
Step 6: (R)-3-Ureidoisobutyrate => (R)-3-Amino-2-methylpropanoate. (R)-3-Ureidoisobutyrate + H2O <=> (R)-3-Amino-2-methylpropanoate + CO2 + Ammonia (R04666, EC 3.5.1.6). Catalysed by beta-ureidopropionase: 126967442, 126968814, 126968819.

Further reactions:
- L-Valine <=> 3-Methyl-2-oxobutanoic acid. L-Valine + 2-Oxoglutarate <=> 3-Methyl-2-oxobutanoic acid + L-Glutamate (R01214, EC 2.6.1.42). Catalysed by branched-chain amino acid aminotransferase: Bcat (126973701).
- L-Aspartate => beta-Alanine. L-Aspartate <=> beta-Alanine + CO2 (R00489, EC 4.1.1.11). Catalysed by sulfinoalanine decarboxylase / aspartate 1-decarboxylase: 126976014, black (126976598).
- 3-Aminopropanal => beta-Alanine. 3-Aminopropanal + NAD+ + H2O <=> beta-Alanine + NADH + H+ (R00904, EC 1.2.1.3). Catalysed by aldehyde dehydrogenase (NAD+): 126965518, Aldh (126967978).
- Pantetheine => Pantetheine 4'-phosphate. ATP + Pantetheine <=> ADP + Pantetheine 4'-phosphate (R02971, EC 2.7.1.33). Catalysed by type II pantothenate kinase: 126971260, fbl.
- N-((R)-Pantothenoyl)-L-cysteine => (R)-4'-Phosphopantothenoyl-L-cysteine. ATP + N-((R)-Pantothenoyl)-L-cysteine <=> ADP + (R)-4'-Phosphopantothenoyl-L-cysteine (R04391, EC 2.7.1.33). Catalysed by type II pantothenate kinase: 126971260, fbl.

Modules complete in this genome:
- Pyrimidine degradation, uracil => beta-alanine, thymine => 3-aminoisobutanoate (M00046)
- Coenzyme A biosynthesis, pantothenate => CoA (M00120)
